RNA polymerase - Acididesulfobacillus acetoxydans
KEGG pathway aacx03020
Organism: Acididesulfobacillus acetoxydans (Prokaryotes > Bacteria > Clostridia > Acididesulfobacillus)
Projected from a reference pathway through KEGG orthologs, so not all of it need apply to this organism.
Class: Genetic Information Processing > Transcription

[Genes]
  DEACI_0785: DNA-directed RNA polymerase [K03043; EC 2.7.7.6]
  DEACI_0786: DNA-directed RNA polymerase [K03046; EC 2.7.7.6]
  DEACI_0820: DNA-directed RNA polymerase [K03040; EC 2.7.7.6]
  DEACI_3655: DNA-directed RNA polymerase [K03060; EC 2.7.7.6]
  DEACI_0385: DNA-directed RNA polymerase delta subunit [K03048]
